A KEGG organism pathway
Organism: Bartonella bacilliformis (Prokaryotes > Bacteria > Alphaproteobacteria > Bartonella)
Projected from a reference pathway through KEGG orthologs, so not all of it need apply to this organism.

## Interactions and regulation (reference wiring, genes placed by orthology)
Key: -> activation, -| inhibition, => induced expression, =| repressed expression, --- binding, -+- dissociation, ..> indirect effect, -/- lost interaction, ... state change.
BARBAKC583_0438 [pleC] -| divK (dephosphorylation)
divK -| BARBAKC583_0853 [cckA]
BARBAKC583_0853 [cckA] -> BARBAKC583_1020 [chpT] (phosphorylation)
BARBAKC583_1020 [chpT] -> ctrA (phosphorylation)
BARBAKC583_1020 [chpT] -| BARBAKC583_0612 [cpdR] (phosphorylation)
ctrA => divK; ftsQ; ftsZ; ftsA; ftsW; murG; ccrMIM
dnaA => dnaB
lon -| ccrMIM
the complex of clpP + clpX -| ctrA
the complex of clpP + clpX -| BARBAKC583_0612 [cpdR]

## Genes
lon (BARBAKC583_0548): ATP-dependent protease La [K01338; EC 3.4.21.53]
clpP (BARBAKC583_0546): ATP-dependent Clp protease, proteolytic subunit ClpP [K01358; EC 3.4.21.92]
dnaA (BARBAKC583_1279): chromosomal replication initiator protein DnaA [K02313]
dnaB (BARBAKC583_0490): replicative DNA helicase [K02314; EC 5.6.2.3]
murG (BARBAKC583_0947): undecaprenyldiphospho-muramoylpentapeptide beta-N-acetylglucosaminyltransferase [K02563; EC 2.4.1.227]
ftsZ (BARBAKC583_0941): cell division protein FtsZ [K03531]
clpX (BARBAKC583_0547): ATP-dependent Clp protease, ATP-binding subunit ClpX [K03544]
ftsW (BARBAKC583_0948): cell division protein FtsW [K03588; EC 2.4.99.28]
ftsQ (BARBAKC583_0943): cell division protein FtsQ [K03589]
ftsA (BARBAKC583_0942): cell division protein FtsA [K03590]
BARBAKC583_0438: putative non-motile and phage-resistance protein [K07716; EC 2.7.13.3]
divK (BARBAKC583_0903): cell division response regulator DivK [K11443]
ccrMIM (BARBAKC583_0413): modification methylase CcrMI [K13581; EC 2.1.1.72]
ctrA (BARBAKC583_1019): cell cycle transcriptional regulator CtrA [K13584]
BARBAKC583_0853: sensor histidine kinase/reponse regulator [K13587; EC 2.7.13.3]
BARBAKC583_1020: conserved hypothetical protein [K13588]
BARBAKC583_0612: response regulator [K13589]

Name of this pathway: Cell cycle - Caulobacter - Bartonella bacilliformis
KEGG pathway bbk04112
Class: Cellular Processes > Cell growth and death
